Organism: Salvia bowleyana
Source: MapMan bin assignment (PLAZA 5.0)

Genes assigned to this bin (1):
- SalBow4G0022

MapMan bin: Protein modification > phosphorylation > AGC protein kinase superfamily > protein kinase (PDK)
Identifier: 18.4.6.2
Parent bin: Protein modification > phosphorylation > AGC protein kinase superfamily
